# Protein modification > phosphorylation > TKL protein kinase superfamily > protein kinase (LRR-V)

Organism: Triticum aestivum
Source: MapMan bin assignment (PLAZA 5.0)

Genes assigned to this bin (18):
- LOC123084693 (protein STRUBBELIG-RECEPTOR FAMILY 6)
- LOC123093414 (protein STRUBBELIG-RECEPTOR FAMILY 6)
- LOC123098688 (protein STRUBBELIG-RECEPTOR FAMILY 6)
- LOC123104818 (protein STRUBBELIG-RECEPTOR FAMILY 5)
- LOC123113103 (protein STRUBBELIG-RECEPTOR FAMILY 5)
- LOC123122627 (protein STRUBBELIG-RECEPTOR FAMILY 5)
- LOC123127203 (protein STRUBBELIG-RECEPTOR FAMILY 8)
- LOC123132649 (protein STRUBBELIG-RECEPTOR FAMILY 8)
- LOC123136742 (protein STRUBBELIG-RECEPTOR FAMILY 8)
- LOC123136802 (protein STRUBBELIG-RECEPTOR FAMILY 8)
- LOC123144226 (protein STRUBBELIG-RECEPTOR FAMILY 8)
- LOC123144289 (protein STRUBBELIG-RECEPTOR FAMILY 8)
- LOC123148325 (protein STRUBBELIG-RECEPTOR FAMILY 8)
- LOC123159419 (protein STRUBBELIG-RECEPTOR FAMILY 8)
- LOC123167717 (protein STRUBBELIG-RECEPTOR FAMILY 8)
- TraesCS2A03G0346300
- TraesCS2B03G0465500
- TraesCS2D03G0363500

Identifier: 18.4.1.5
Parent bin: Protein modification > phosphorylation > TKL protein kinase superfamily
